Organism: Lotus japonicus
Source: MapMan bin assignment (PLAZA 5.0)

Genes assigned to this bin (2):
- Lj3g0005174
- Lj6g0016848

MapMan bin: Coenzyme metabolism > tetrahydrofolate metabolism > tetrahydrofolate (THF) interconversions > 5,10-methylene-THF reductase
Identifier: 7.5.7.4
Parent bin: Coenzyme metabolism > tetrahydrofolate metabolism > tetrahydrofolate (THF) interconversions
